Protein lipoylation via endogenous pathway in Vibrio halioticoli NBRC 102217

Class: Protein modification. Proteins placed by automatic annotation (unreviewed entries).

Sub-pathway: protein N(6)-(lipoyl)lysine from octanoyl-[acyl-carrier-protein]
Step 1 of 2: lipoyl(octanoyl) transferase (EC 2.3.1.181). Genes: lipB (VHA01S_067_00160, V5FN94)
  octanoyl-[ACP] + L-lysyl-[protein] = N(6)-octanoyl-L-lysyl-[protein] + holo-[ACP] + H(+) [RHEA:17665]
Step 2 of 2: lipoyl synthase (EC 2.8.1.8). Genes: lipA (VHA01S_067_00150, V5HPB1)
  [[Fe-S] cluster scaffold protein carrying a second [4Fe-4S](2+) cluster] + N(6)-octanoyl-L-lysyl-[protein] + 2 oxidized [2Fe-2S]-[ferredoxin] + 2 S-adenosyl-L-methionine + 4 H(+) = [[Fe-S] cluster scaffold protein] + N(6)-[(R)-dihydrolipoyl]-L-lysyl-[protein] + 4 Fe(3+) + 2 hydrogen sulfide + 2 5'-deoxyadenosine + 2 L-methionine + 2 reduced [2Fe-2S]-[ferredoxin] [RHEA:16585]
